EMBL GEMs Leptospira santarosai serovar Shermani str LT 821: Pyruvate metabolism
Organism: Leptospira santarosai serovar Shermani str LT 821
5 reactions and 5 genes.
The model file names no subsystems; reactions are grouped by the subsystem or pathway that their identifiers have in BiGG, VMH, KEGG or MetaCyc, so a group may be only a fragment of its pathway.

- Acetate + ATP ⇌ Acetyl phosphate + ADP in the cytosol. Acetate kinase (EC 2.7.2.15), encoded by WP_004459173.1.
- Acetate + ATP + CoA → Acetyl-CoA + AMP + Diphosphate in the cytosol. Acetyl-CoA synthetase (EC 6.2.1.1), encoded by WP_004459197.1 or WP_004461452.1.
- L-Lactate ⇌ D-Lactate in the cytosol. Lactate racemase (EC 5.1.2.1), no gene assigned.
- Acetaldehyde + H+ + NADH → Ethanol + NAD+ in the cytosol. Alcohol dehydrogenase  reverse rxn  acetaldehyde   ethanol (EC 1.1.1.71), encoded by WP_004457650.1.
- Ethanol + NAD+ ⇌ Acetaldehyde + H+ + NADH in the cytosol. Alcohol dehydrogenase (ethanol) (EC 1.1.1.71), encoded by WP_004457650.1 or WP_004458057.1.